Organism: Fragaria vesca
Source: PlantRegMap
Method: promoter motif matches that lie in conserved elements or pass the FunTFBS conservation filter

Targets with a functional binding site (FunTFBS) (6):
gene20086-v1.0-hybrid, gene23805-v1.0-hybrid, gene09573-v1.0-hybrid, gene05165-v1.0-hybrid, gene11227-v1.0-hybrid, gene22847-v1.0-hybrid

Targets with a motif in a conserved element (67):
gene13850-v1.0-hybrid, gene27001-v1.0-hybrid, gene08780-v1.0-hybrid, gene04523-v1.0-hybrid, gene08678-v1.0-hybrid, gene27196-v1.0-hybrid, gene27360-v1.0-hybrid, gene04328-v1.0-hybrid, gene14002-v1.0-hybrid, gene28254-v1.0-hybrid, gene09436-v1.0-hybrid, gene21684-v1.0-hybrid, gene18328-v1.0-hybrid, gene16830-v1.0-hybrid, gene27359-v1.0-hybrid, gene10967-v1.0-hybrid, gene17793-v1.0-hybrid, gene22020-v1.0-hybrid, gene25264-v1.0-hybrid, gene23902-v1.0-hybrid, gene00700-v1.0-hybrid, gene00899-v1.0-hybrid, gene28394-v1.0-hybrid, gene00416-v1.0-hybrid, gene12454-v1.0-hybrid,
gene21081-v1.0-hybrid, gene23066-v1.0-hybrid, gene31777-v1.0-hybrid, gene16533-v1.0-hybrid, gene08769-v1.0-hybrid, gene15316-v1.0-hybrid, gene27752-v1.0-hybrid, gene12595-v1.0-hybrid, gene23039-v1.0-hybrid, gene01340-v1.0-hybrid, gene01689-v1.0-hybrid, gene27914-v1.0-hybrid, gene13326-v1.0-hybrid, gene14458-v1.0-hybrid, gene08682-v1.0-hybrid, gene09635-v1.0-hybrid, gene22910-v1.0-hybrid, gene33962-v1.0-hybrid, gene06116-v1.0-hybrid, gene09071-v1.0-hybrid, gene19004-v1.0-hybrid, gene03118-v1.0-hybrid, gene16841-v1.0-hybrid, gene07472-v1.0-hybrid, gene20686-v1.0-hybrid,
gene27738-v1.0-hybrid, gene10459-v1.0-hybrid, gene20776-v1.0-hybrid, gene12578-v1.0-hybrid, gene16260-v1.0-hybrid, gene07981-v1.0-hybrid, gene13595-v1.0-hybrid, gene09632-v1.0-hybrid, gene11728-v1.0-hybrid, gene00699-v1.0-hybrid, gene04494-v1.0-hybrid, gene28360-v1.0-hybrid, gene14666-v1.0-hybrid, gene13462-v1.0-hybrid, gene18444-v1.0-hybrid, gene09435-v1.0-hybrid, gene13767-v1.0-hybrid

Regulon: gene19716-v1.0-hybrid targets
